Organism: Larimichthys crocea. Proteins placed by automatic annotation (unreviewed entries).

Sub-pathway: (S)-3-hydroxy-3-methylglutaryl-CoA from 3-isovaleryl-CoA
Step 1 of 3: isovaleryl-CoA dehydrogenase (EC 1.3.8.4); short-chain acyl-CoA dehydrogenase (EC 1.3.8.1). Genes: D5F01_LYC11648 (A0A6G0IF22)
  3-methylbutanoyl-CoA + oxidized [electron-transfer flavoprotein] + H(+) = 3-methylbut-2-enoyl-CoA + reduced [electron-transfer flavoprotein] [RHEA:12276]
  butanoyl-CoA + oxidized [electron-transfer flavoprotein] + H(+) = (2E)-butenoyl-CoA + reduced [electron-transfer flavoprotein] [RHEA:24004]
  hexanoyl-CoA + oxidized [electron-transfer flavoprotein] + H(+) = (2E)-hexenoyl-CoA + reduced [electron-transfer flavoprotein] [RHEA:43464]
  pentanoyl-CoA + oxidized [electron-transfer flavoprotein] + H(+) = (2E)-pentenoyl-CoA + reduced [electron-transfer flavoprotein] [RHEA:43456]
Step 2 of 3: methylcrotonoyl-CoA carboxylase (EC 6.4.1.4). Genes: D5F01_LYC09301 (A0A6G0IKI6), D5F01_LYC07584 (A0A6G0ITQ9)
  3-methylbut-2-enoyl-CoA + hydrogencarbonate + ATP = 3-methyl-(2E)-glutaconyl-CoA + ADP + phosphate + H(+) [RHEA:13589]

Pathway: L-leucine degradation (amino-acid degradation) in Larimichthys crocea.
